Thyroid hormone biosynthesis in Rhinolophus ferrumequinum

Class: Hormone biosynthesis. Proteins placed by automatic annotation (unreviewed entries).

Member: NAD(P)H oxidase (H2O2-forming) (EC 1.6.3.1). Genes: DUOX1 (A0A671DW99), DUOX2 (A0A671E194)
  NADH + O2 + H(+) = H2O2 + NAD(+) [RHEA:11264]
  NADPH + O2 + H(+) = H2O2 + NADP(+) [RHEA:11260]
